EPHA2
Organism: Gallus gallus

Ligands in cell-cell communication lists:
EFNA2 (Ephrin-A2): listed by ConnectomeDB2025; inferred from the human pair; PMID 15777695, 22568954, 8755474
EFNA5 (Ephrin-A5): listed by ConnectomeDB2025; inferred from the human pair; PMID 15777695, 22568954
EPHB6: listed by ConnectomeDB2025; inferred from the human pair; PMID 21737611